MapMan bin: Cell cycle organisation > DNA replication > elongation > DNA polymerase epsilon complex > non-catalytic component Dpb2
Species: Prasinoderma coloniale
Database: MapMan bin assignment (PLAZA 5.0)
Identifier: 13.2.3.3.2
Parent bin: Cell cycle organisation > DNA replication > elongation > DNA polymerase epsilon complex

Genes assigned to this bin (1):
- PRCOL_00003367
